Glycolysis in Motiliproteus coralliicola

Class: Carbohydrate degradation. Proteins placed by automatic annotation (unreviewed entries).

Sub-pathway: D-glyceraldehyde 3-phosphate and glycerone phosphate from D-glucose
Step 2 of 4: glucose-6-phosphate isomerase (EC 5.3.1.9). Genes: pgi (DV711_12020, A0A369WE82), pgi (DV711_02180, A0A369WQQ0)
  alpha-D-glucose 6-phosphate = beta-D-fructose 6-phosphate [RHEA:11816]
Step 3 of 4: 6-phosphofructokinase (EC 2.7.1.11). Genes: pfkA (DV711_05190, A0A369WV79)
  beta-D-fructose 6-phosphate + ATP = beta-D-fructose 1,6-bisphosphate + ADP + H(+) [RHEA:16109]
Step 4 of 4: fructose-bisphosphate aldolase (EC 4.1.2.13). Genes: DV711_14910 (A0A369WC52)
  beta-D-fructose 1,6-bisphosphate = D-glyceraldehyde 3-phosphate + dihydroxyacetone phosphate [RHEA:14729]

Sub-pathway: D-glyceraldehyde 3-phosphate from glycerone phosphate
Step 1 of 1: triose-phosphate isomerase (EC 5.3.1.1). Genes: tpiA (DV711_18505, A0A369WAA0)
  D-glyceraldehyde 3-phosphate = dihydroxyacetone phosphate [RHEA:18585]

Sub-pathway: pyruvate from D-glyceraldehyde 3-phosphate
Step 2 of 5: phosphoglycerate kinase (EC 2.7.2.3). Genes: pgk (DV711_14915, A0A369WAR5)
  (2R)-3-phosphoglycerate + ATP = (2R)-3-phospho-glyceroyl phosphate + ADP [RHEA:14801]
Step 3 of 5: phosphoglycerate mutase (2,3-diphosphoglycerate-dependent) (EC 5.4.2.11); phosphoglycerate mutase (2,3-diphosphoglycerate-independent) (EC 5.4.2.12). Genes: gpmI (DV711_16970, A0A369WB04)
  (2R)-2-phosphoglycerate = (2R)-3-phosphoglycerate [RHEA:15901]
Step 4 of 5: phosphopyruvate hydratase (EC 4.2.1.11). Genes: eno (DV711_06935, A0A369WMP1), eno (DV711_02235, A0A369WRY9)
  (2R)-2-phosphoglycerate = phosphoenolpyruvate + H2O [RHEA:10164]
Step 5 of 5: pyruvate kinase (EC 2.7.1.40). Genes: pyk (DV711_13660, A0A369WFG1), pyk (DV711_09190, A0A369WLW1), pyk (DV711_02245, A0A369WTP4)
  pyruvate + ATP = phosphoenolpyruvate + ADP + H(+) [RHEA:18157]
